MapMan bin: Solute transport > carrier-mediated transport > CDF superfamily > CaCA family > cation antiporter (CAX)
Species: Zoysia japonica ssp. nagirizaki
Database: MapMan bin assignment (PLAZA 5.0)
Identifier: 24.2.9.1.1
Parent bin: Solute transport > carrier-mediated transport > CDF superfamily > CaCA family

Genes assigned to this bin (6):
- Zjn_sc00037.1.g04740.1.sm.mk
- Zjn_sc00021.1.g00600.1.am.mk
- Zjn_sc00092.1.g00490.1.sm.mkhc
- Zjn_sc00010.1.g00860.1.sm.mkhc
- Zjn_sc00104.1.g01020.1.sm.mkhc
- Zjn_sc00047.1.g00150.1.am.mkhc
